Organism: Populus trichocarpa
Source: MapMan bin assignment (PLAZA 5.0)

Genes assigned to this bin (1):
- LOC7488137 (methyl-CpG-binding domain-containing protein 7)

MapMan bin: Chromatin organisation > DNA methylation > ROS1-mediated DNA demethylation > ROS1-recruitment complex > methylation reader component MBD7
Identifier: 12.5.3.2.1
Parent bin: Chromatin organisation > DNA methylation > ROS1-mediated DNA demethylation > ROS1-recruitment complex
